Glycolysis in Methylobacterium gossipiicola

Class: Carbohydrate degradation. Proteins placed by automatic annotation (unreviewed entries).

Sub-pathway: D-glyceraldehyde 3-phosphate and glycerone phosphate from D-glucose
Step 2 of 4: glucose-6-phosphate isomerase (EC 5.3.1.9). Genes: tal (SAMN05192565_13018, A0A1I2X110)
  alpha-D-glucose 6-phosphate = beta-D-fructose 6-phosphate [RHEA:11816]
Step 4 of 4: fructose-bisphosphate aldolase (EC 4.1.2.13). Genes: SAMN05192565_11476 (A0A1I2VCX3)
  beta-D-fructose 1,6-bisphosphate = D-glyceraldehyde 3-phosphate + dihydroxyacetone phosphate [RHEA:14729]

Sub-pathway: D-glyceraldehyde 3-phosphate from glycerone phosphate
Step 1 of 1: triose-phosphate isomerase (EC 5.3.1.1). Genes: tpiA (SAMN05192565_10167, A0A1I2QEE6)
  D-glyceraldehyde 3-phosphate = dihydroxyacetone phosphate [RHEA:18585]

Sub-pathway: pyruvate from D-glyceraldehyde 3-phosphate
Step 2 of 5: phosphoglycerate kinase (EC 2.7.2.3). Genes: pgk (SAMN05192565_11477, A0A1I2VCU2)
  (2R)-3-phosphoglycerate + ATP = (2R)-3-phospho-glyceroyl phosphate + ADP [RHEA:14801]
Step 3 of 5: phosphoglycerate mutase (2,3-diphosphoglycerate-dependent) (EC 5.4.2.11); phosphoglycerate mutase (2,3-diphosphoglycerate-independent) (EC 5.4.2.12). Genes: SAMN05192565_111131 (A0A1I2UVI5), gpmA (SAMN05192565_12533, A0A1I2WQY6), gpmA (SAMN05192565_13411, A0A1I2X7C1)
  (2R)-2-phosphoglycerate = (2R)-3-phosphoglycerate [RHEA:15901]
Step 4 of 5: phosphopyruvate hydratase (EC 4.2.1.11). Genes: eno (SAMN05192565_1292, A0A1I2WY78)
  (2R)-2-phosphoglycerate = phosphoenolpyruvate + H2O [RHEA:10164]
Step 5 of 5: pyruvate kinase (EC 2.7.1.40). Genes: SAMN05192565_11328 (A0A1I2V9Z7)
  pyruvate + ATP = phosphoenolpyruvate + ADP + H(+) [RHEA:18157]
